Organism: Spirodela polyrhiza
Source: MapMan bin assignment (MapMan store resource 545)

Genes assigned to this bin (1):
- spipo26g0004900

MapMan bin: Multi-process regulation > UPR (Unfolded Protein Response) signalling > S1P/S2P-bZIP17/28 pathway > transcription factor protease (S1P)
Identifier: 27.11.2.1
Parent bin: Multi-process regulation > UPR (Unfolded Protein Response) signalling > S1P/S2P-bZIP17/28 pathway
